Phytohormone action > ethylene > biosynthesis > 1-aminocyclopropane-1-carboxylate (ACC) oxidase
Utricularia gibba, MapMan bin assignment (PLAZA 5.0)

Identifier: 11.5.1.2
Parent bin: Phytohormone action > ethylene > biosynthesis

Genes assigned to this bin (1):
- unitig_26.g9401
